Pathway: Phosphotransferase system (PTS) - Aromatoleum bremense
KEGG pathway abre02060
Organism: Aromatoleum bremense (Prokaryotes > Bacteria > Betaproteobacteria > Aromatoleum)
Genes are placed on KEGG's reference pathway by orthology. The organism may not use every step.
Class: Environmental Information Processing > Membrane transport

[Interactions and regulation (reference wiring, genes placed by orthology)]
Key: -> activation, -| inhibition, => induced expression, =| repressed expression, --- binding, -+- dissociation, ..> indirect effect, -/- lost interaction, ... state change.
ptsP -> pbN1_17520 [ptsH] (phosphorylation)
pbN1_17520 [ptsH] -> pbN1_17510 [manXa] (phosphorylation)
pbN1_17510 [manXa] is linked to D-Mannose 6-phosphate (relation type not given)
D-Mannose is linked to pbN1_17510 [manXa] (relation type not given)
Nitrogen is linked to pbN1_15820 [ptsN] (relation type not given)

[Genes]
ptsP (pbN1_17530): Phosphoenolpyruvate-protein phosphotransferase [K08483; EC 2.7.3.9]
pbN1_17520: Phosphocarrier, HPr-like [K02784]
pbN1_17510: Phosphotransferase system domain-containing protein, mannose-type IIA component [K02793; EC 2.7.1.191]
pbN1_15820: PTS EIIA type-2 domain-containing regulatory protein [K02806; EC 2.7.1.-]
